Pathway: Styrene degradation - Alkalimarinus sediminis
KEGG pathway asem00643
Organism: Alkalimarinus sediminis (Prokaryotes > Bacteria > other Gammaproteobacteria > Alkalimarinus)
Projected from a reference pathway through KEGG orthologs, so not all of it need apply to this organism.
Class: Metabolism > Xenobiotics biodegradation and metabolism

Reactions
- Acrylamide => Acrylic acid. Acrylic acid + Ammonia <=> Acrylamide + H2O (R05551, EC 3.5.1.4). Catalysed by amidase: NNL22_00585.
- 2-Phenylacetamide => Phenylacetic acid. 2-Phenylacetamide + H2O <=> Phenylacetic acid + Ammonia (R02540, EC 3.5.1.4). Catalysed by amidase: NNL22_00585.
